# Nitrogen metabolism - Allocoprobacillus halotolerans
KEGG pathway ahq00910
Organism: Allocoprobacillus halotolerans (Prokaryotes > Bacteria > other Bacillota > Allocoprobacillus)
The steps and any description are KEGG's general ones. This genome's genes are matched to them by orthology.
Class: Metabolism > Energy metabolism

[Reactions]
Ammonia => L-Glutamine. ATP + L-Glutamate + Ammonia <=> ADP + Orthophosphate + L-Glutamine (R00253, EC 6.3.1.2). Catalysed by glutamine synthetase: NMU03_08230, NMU03_02935.
L-Glutamate <=> Ammonia. L-Glutamate + NADP+ + H2O <=> 2-Oxoglutarate + Ammonia + NADPH + H+ (R00248, EC 1.4.1.13, 1.4.1.4). Catalysed by glutamate dehydrogenase (NADP+): gdhA (NMU03_11275); glutamate synthase (NADPH) small chain: NMU03_08250, gltA (NMU03_09125).
L-Glutamine => L-Glutamate. 2 L-Glutamate + NADP+ <=> L-Glutamine + 2-Oxoglutarate + NADPH + H+ (R00114, EC 1.4.1.13). Catalysed by glutamate synthase (NADPH) small chain: NMU03_08250, gltA.
2-Nitropropane => Nitrite. Ethylnitronate + Oxygen + Reduced FMN <=> Acetaldehyde + Nitrite + FMN + H2O (R00025, EC 1.13.12.16). Catalysed by nitronate monooxygenase: NMU03_11565.
